Mureine biosynthesis in Thermoclostridium stercorarium sub stercorarium DSM 8532

Genome GCF_000331995.1 (Clostridia); 11 of 11 orthologous groups present.

- MurA, UDP-N-acetylglucosamine enolpyruvyl transferase (COG0766; EC 2.5.1.7): CST_RS01735 (WP_015358093.1, 418 aa), CST_RS10190 (WP_015359820.1, 419 aa), CST_RS12935 (WP_015360377.1, 418 aa)
  phosphoenolpyruvate + UDP-N-acetyl-alpha-D-glucosamine = UDP-N-acetyl-3-O-(1-carboxyvinyl)-alpha-D-glucosamine + phosphate
- MurB, UDP-N-acetylmuramate dehydrogenase (COG0812; 1.3.1.98): CST_RS06685 (WP_015359091.1, 306 aa)
  UDP-N-acetyl-alpha-D-muramate + NADP(+) = UDP-N-acetyl-3-O-(1-carboxyvinyl)-alpha-D-glucosamine + NADPH + H(+)
- MurC, UDP-N-acetylmuramate-alanine ligase (COG0773; EC 6.3.2.8): CST_RS11705 (WP_015360138.1, 467 aa)
  UDP-N-acetyl-alpha-D-muramate + L-alanine + ATP = UDP-N-acetyl-alpha-D-muramoyl-L-alanine + ADP + phosphate + H(+)
- MurD, UDP-N-acetylmuramoylalanine-D-glutamate ligase (COG0771; EC 6.3.2.9): CST_RS07090 (WP_015359175.1, 462 aa)
  UDP-N-acetyl-alpha-D-muramoyl-L-alanine + D-glutamate + ATP = UDP-N-acetyl-alpha-D-muramoyl-L-alanyl-D-glutamate + ADP + phosphate + H(+)
- MurE, UDP-N-acetylmuramyl tripeptide synthase (COG0769; EC 6.3.2.13): CST_RS04510 (WP_015358650.1, 469 aa), CST_RS10210 (WP_015359825.1, 484 aa)
  UDP-N-acetyl-alpha-D-muramoyl-L-alanyl-D-glutamate + meso-2,6-diaminopimelate + ATP = UDP-N-acetyl-alpha-D-muramoyl-L-alanyl-gamma-D-glutamyl-meso-2,6-diaminopimelate + ADP + phosphate + H(+)
- MurF, UDP-N-acetylmuramyl pentapeptide synthase (COG0770; EC 6.3.2.10): CST_RS10205 (WP_015359824.1, 461 aa)
  UDP-N-acetyl-alpha-D-muramoyl-L-alanyl-gamma-D-glutamyl-L-lysine + D-alanyl-D-alanine + ATP = UDP-N-acetyl-alpha-D-muramoyl-L-alanyl-gamma-D-glutamyl-L-lysyl-D-alanyl-D-alanine + ADP + phosphate + H(+)
- Rfe, UDP-N-acetylmuramyl pentapeptide phosphotransferase/UDP-N-acetylglucosamine-1-phosphate transferase (COG0472; EC 2.7.8.13): CST_RS10200 (WP_015359823.1, 323 aa), CST_RS13770 (WP_015360189.1, 394 aa)
  UDP-N-acetyl-alpha-D-muramoyl-L-alanyl-gamma-D-glutamyl-L-lysyl-D-alanyl-D-alanine + di-trans,octa-cis-undecaprenyl phosphate = Mur2Ac(oyl-L-Ala-gamma-D-Glu-L-Lys-D-Ala-D-Ala)-di-trans,octa-cis-undecaprenyl diphosphate + UMP
- MurG, UDP-N-acetylglucosamine:LPS N-acetylglucosamine transferase (COG0707; EC 2.4.1.227): CST_RS03775 (WP_015358504.1, 355 aa)
  Mur2Ac(oyl-L-Ala-gamma-D-Glu-L-Lys-D-Ala-D-Ala)-di-trans,octa-cis-undecaprenyl diphosphate + UDP-N-acetyl-alpha-D-glucosamine = beta-D-GlcNAc-(1->4)-Mur2Ac(oyl-L-Ala-gamma-D-Glu-L-Lys-D-Ala-D-Ala)-di-trans,octa-cis-undecaprenyl diphosphate + UDP + H(+)
- MurI, Glutamate racemase (COG0796; EC 5.1.1.3): CST_RS11835 (WP_015360167.1, 267 aa)
  L-glutamate = D-glutamate
- DdlA, D-alanine-D-alanine ligase (COG1181; EC 6.3.2.4): CST_RS07570 (WP_015359272.1, 340 aa), CST_RS11840 (WP_015360168.1, 368 aa)
  2 D-alanine + ATP = D-alanyl-D-alanine + ADP + phosphate + H(+)
- Alr, Alanine racemase (COG0787; EC 5.1.1.1): CST_RS11750 (WP_015360147.1, 403 aa)
  L-alanine = D-alanine
